IMP biosynthesis via salvage pathway in Aegotheles bennettii

Class: Purine metabolism. Proteins placed by automatic annotation (unreviewed entries).

Sub-pathway: IMP from hypoxanthine
Step 1 of 1: hypoxanthine phosphoribosyltransferase (EC 2.4.2.8). Genes: Prtfdc1 (AEGBEN_R09533, A0A7K6U9Q6)
  IMP + diphosphate = hypoxanthine + 5-phospho-alpha-D-ribose 1-diphosphate [RHEA:17973]
Step 1 of 1: hypoxanthine phosphoribosyltransferase (EC 2.4.2.8). Genes: Hprt1_1 (AEGBEN_R03132, A0A7K6U4A8)
  IMP + diphosphate = hypoxanthine + 5-phospho-alpha-D-ribose 1-diphosphate [RHEA:17973]
  GMP + diphosphate = guanine + 5-phospho-alpha-D-ribose 1-diphosphate [RHEA:25424]

Not placed at a step:
Other members. Genes: Ampd2_0 (AEGBEN_R08148, A0A7K6TSP8), Ampd1 (AEGBEN_R00023, A0A7K6UC51), Ampd3 (AEGBEN_R00840, A0A7K6UGL4)
